Organism: Savagea serpentis. Proteins placed by automatic annotation (unreviewed entries).

Sub-pathway: (4-hydroxyphenyl)pyruvate from prephenate (NAD(+) route)
Step 1 of 1: prephenate dehydrogenase (EC 1.3.1.12). Genes: IRY55_01805 (A0A8J7KGQ6)
  prephenate + NAD(+) = 3-(4-hydroxyphenyl)pyruvate + CO2 + NADH [RHEA:13869]

Pathway: L-tyrosine biosynthesis (amino-acid biosynthesis) in Savagea serpentis.
